Phospholipid biosynthesis in Paraburkholderia xenovorans LB400

Genome GCF_000013645.1 (Betaproteobacteria); 6 of 8 orthologous groups present.

- PlsC, 1-acyl-sn-glycerol-3-phosphate acyltransferase (COG0204; EC 2.3.1.51): BXE_RS02235 (WP_011486809.1, 252 aa), BXE_RS03230 (WP_011486989.1, 292 aa), BXE_RS15185 (WP_011489159.1, 645 aa), BXE_RS17315 (WP_011489530.1, 264 aa), BXE_RS31850 (WP_007177659.1, 236 aa)
- CdsA, CDP-diglyceride synthetase (COG0575; EC 2.7.7.41): BXE_RS13545 (WP_011488863.1, 273 aa)
- Cls, Phosphatidylserine/phosphatidylglycerophosphate/cardiolipin synthase (COG1502; EC 2.7.8.8): BXE_RS02105 (WP_011486784.1, 419 aa), BXE_RS11285 (WP_011488429.1, 517 aa), BXE_RS13645 (WP_011488881.1, 483 aa), BXE_RS16770 (WP_038458600.1, 524 aa), BXE_RS22170 (WP_011490374.1, 591 aa), BXE_RS24205 (WP_011490768.1, 684 aa), BXE_RS33000 (WP_011492467.1, 420 aa)
- Psd, Phosphatidylserine decarboxylase (COG0688; EC 4.1.1.65): BXE_RS05955 (WP_011487483.1, 212 aa), BXE_RS37125 (WP_011493262.1, 416 aa)
- PgsA, Phosphatidylglycerophosphate synthase (COG0558; EC 2.7.8.5): BXE_RS16475 (WP_038457506.1, 197 aa), BXE_RS33790 (WP_011492617.1, 233 aa)
- PgpA, Phosphatidylglycerophosphatase A (COG1267; EC 3.1.3.27): BXE_RS19090 (WP_011489856.1, 193 aa)
Not found in this genome: PlsB (COG2937), PgpB (COG0671)
